UDP-alpha-D-xylose biosynthesis in Actinomadura decatromicini

Class: Nucleotide-sugar biosynthesis. Proteins placed by automatic annotation (unreviewed entries).

Other members. Genes: FXF68_05620 (A0A5D3FZ37)
